Phosphatidylserine biosynthesis in Pluvianellus socialis

Class: Phospholipid metabolism. Proteins placed by automatic annotation (unreviewed entries).

Member: L-serine-phosphatidylethanolamine phosphatidyltransferase (EC 2.7.8.29). Genes: Ptdss1 (PLUSOC_R07198, A0A7L3CV00)
  a 1,2-diacyl-sn-glycero-3-phosphoethanolamine + L-serine = a 1,2-diacyl-sn-glycero-3-phospho-L-serine + ethanolamine [RHEA:27606]
  1-octadecanoyl-2-(9Z-octadecenoyl)-sn-glycero-3-phosphoethanolamine + L-serine = 1-octadecanoyl-2-(9Z-octadecenoyl)-sn-glycero-3-phospho-L-serine + ethanolamine [RHEA:40795]
  1-(1Z-octadecenyl)-2-(4Z,7Z,10Z,13Z,16Z,19Z-docosahexaenoyl)-sn-glycero-3-phosphoethanolamine + L-serine = 1-(1Z-octadecenyl)-2-(4Z,7Z,10Z,13Z,16Z,19Z-docosahexaenoyl)-sn-glycero-3-phospho-L-serine + ethanolamine [RHEA:41496]
  1-octadecanoyl-2-(5Z,8Z,11Z,14Z)-eicosatetraenoyl-sn-glycero-3-phosphoethanolamine + L-serine = 1-octadecanoyl-2-(5Z,8Z,11Z,14Z)-eicosatetraenoyl-sn-glycero-3-phosphoserine + ethanolamine [RHEA:41500]
  1-hexadecanoyl-2-(9Z-octadecenoyl)-sn-glycero-3-phosphoethanolamine + L-serine = 1-hexadecanoyl-2-(9Z-octadecenoyl)-sn-glycero-3-phospho-L-serine + ethanolamine [RHEA:41484]
  1-octadecanoyl-2-(4Z,7Z,10Z,13Z,16Z,19Z-docosahexaenoyl)-sn-glycero-3-phosphoethanolamine + L-serine = 1-octadecanoyl-2-(4Z,7Z,10Z,13Z,16Z,19Z-docosahexaenoyl)-sn-glycero-3-phosphoserine + ethanolamine [RHEA:41492]
  1-(1Z-octadecenyl)-2-(9Z-octadecenoyl)-sn-glycero-3-phosphoethanolamine + L-serine = 1-(1Z-octadecenyl)-2-(9Z-octadecenoyl)-sn-glycero-3-phospho-L-serine + ethanolamine [RHEA:41600]
  1-(1Z-octadecenyl)-2-(5Z,8Z,11Z,14Z- eicosatetraenoyl)-sn-glycero-3-phosphoethanolamine + L-serine = 1-(1Z-octadecenyl)-2-(5Z,8Z,11Z,14Z-eicosatetraenoyl)-sn-glycero-3-phospho-L-serine + ethanolamine [RHEA:41604]
  1-hexadecanoyl-2-(4Z,7Z,10Z,13Z,16Z,19Z-docosahexaenoyl)-sn-glycero-3-phosphoethanolamine + L-serine = 1-hexadecanoyl-2-(4Z,7Z,10Z,13Z,16Z,19Z-docosahexaenoyl)-sn-glycero-3-phosphoserine + ethanolamine [RHEA:41488]
